One subsystem of ecModel (Yeast-Species-GEMs, ec_Saccharomyces_cerevisiae_GEM), a genome-scale metabolic model of Saccharomyces cerevisiae S288C: 809 reactions and 31 genes (part 1 of 7).

- 2-methylbutanal + H+ + NADPH → pmet_r_0168 in the cytoplasm. aldehyde dehydrogenase (2-methylbutanol, NADP) (arm), encoded by ADH7 or YPR1 or ADH6 or GCY1.
- pmet_r_0168 + 4.2735e-05 prot_P25377 → 2-methylbutanol + NADP(+) in the cytoplasm. aldehyde dehydrogenase (2-methylbutanol, NADP) (No1), encoded by ADH7.
- acetaldehyde + H2O + NADP(+) → pmet_r_0173 in the cytoplasm. aldehyde dehydrogenase (acetaldehyde, NADP) (arm), encoded by ALD5 or ALD4 or ALD6.
- pmet_r_0173 + 7.7375e-06 prot_P40047 → acetate + 2 H+ + NADPH in the cytoplasm. aldehyde dehydrogenase (acetaldehyde, NADP) (No1), encoded by ALD5.
- pmet_r_0173 + 7.7375e-06 prot_P46367 → acetate + 2 H+ + NADPH in the cytoplasm. aldehyde dehydrogenase (acetaldehyde, NADP) (No2), encoded by ALD4.
- pmet_r_0173 + 3.655e-06 prot_P54115 → acetate + 2 H+ + NADPH in the cytoplasm. aldehyde dehydrogenase (acetaldehyde, NADP) (No3), encoded by ALD6.
- H2O + indol-3-ylacetaldehyde + NADP(+) → pmet_r_0177 in the cytoplasm. aldehyde dehydrogenase (indole-3-acetaldehyde, NADP) (arm), encoded by ALD5 or ALD4 or ALD6.
- 3.9085e-06 prot_P40047 + pmet_r_0177 → 2 H+ + indole-3-acetate + NADPH in the cytoplasm. aldehyde dehydrogenase (indole-3-acetaldehyde, NADP) (No1), encoded by ALD5.
- 3.9085e-06 prot_P46367 + pmet_r_0177 → 2 H+ + indole-3-acetate + NADPH in the cytoplasm. aldehyde dehydrogenase (indole-3-acetaldehyde, NADP) (No2), encoded by ALD4.
- 3.655e-06 prot_P54115 + pmet_r_0177 → 2 H+ + indole-3-acetate + NADPH in the cytoplasm. aldehyde dehydrogenase (indole-3-acetaldehyde, NADP) (No3), encoded by ALD6.
- glycerol + NADP(+) → pmet_r_0487 in the cytoplasm. glycerol dehydrogenase (NADP-dependent) (arm), encoded by YPR1 or GCY1.
- 0.00045389 prot_Q12458 + pmet_r_0487 → glycerone + H+ + NADPH in the cytoplasm. glycerol dehydrogenase (NADP-dependent) (No1), encoded by YPR1.
- ATP + glycerone → pmet_r_0354 in the cytoplasm. dihydroxyacetone kinase (arm), encoded by DAK2 or DAK1.
- pmet_r_0354 + 1.1564e-05 prot_P43550 → ADP + dihydroxyacetone phosphate + H+ in the cytoplasm. dihydroxyacetone kinase (No1), encoded by DAK2.
- pmet_r_0354 + 1.1564e-05 prot_P54838 → ADP + dihydroxyacetone phosphate + H+ in the cytoplasm. dihydroxyacetone kinase (No2), encoded by DAK1.
- 1.8624e-05 prot_P14065 + pmet_r_0487 → glycerone + H+ + NADPH in the cytoplasm. glycerol dehydrogenase (NADP-dependent) (No2), encoded by GCY1.
- 2.3641e-06 prot_Q12458 + pmet_r_0168 → 2-methylbutanol + NADP(+) in the cytoplasm. aldehyde dehydrogenase (2-methylbutanol, NADP) (No2), encoded by YPR1.
- pmet_r_0168 + 4.2735e-05 prot_Q04894 → 2-methylbutanol + NADP(+) in the cytoplasm. aldehyde dehydrogenase (2-methylbutanol, NADP) (No3), encoded by ADH6.
- 1.8624e-05 prot_P14065 + pmet_r_0168 → 2-methylbutanol + NADP(+) in the cytoplasm. aldehyde dehydrogenase (2-methylbutanol, NADP) (No4), encoded by GCY1.
- H+ + NADPH + phenylacetaldehyde → pmet_r_0171 in the cytoplasm. aldehyde dehydrogenase (2-phenylethanol, NADP) (arm), encoded by ADH7 or ADH6.
- 4.2735e-05 prot_P25377 + pmet_r_0171 → 2-phenylethanol + NADP(+) in the cytoplasm. aldehyde dehydrogenase (2-phenylethanol, NADP) (No1), encoded by ADH7.
- 4.2735e-05 prot_Q04894 + pmet_r_0171 → 2-phenylethanol + NADP(+) in the cytoplasm. aldehyde dehydrogenase (2-phenylethanol, NADP) (No2), encoded by ADH6.
- acetaldehyde + H2O + NAD → pmet_r_0174 in the mitochondrion. aldehyde dehydrogenase (acetylaldehyde, NAD) (arm), encoded by ALD5 or ALD4 or ALD6.
- 7.7375e-06 prot_P40047 [cytoplasm] + pmet_r_0174 [mitochondrion] → acetate [mitochondrion] + 2 H+ [mitochondrion] + NADH [mitochondrion]. aldehyde dehydrogenase (acetylaldehyde, NAD) (No1), encoded by ALD5.
- 7.7375e-06 prot_P46367 [cytoplasm] + pmet_r_0174 [mitochondrion] → acetate [mitochondrion] + 2 H+ [mitochondrion] + NADH [mitochondrion]. aldehyde dehydrogenase (acetylaldehyde, NAD) (No2), encoded by ALD4.
- 3.655e-06 prot_P54115 [cytoplasm] + pmet_r_0174 [mitochondrion] → acetate [mitochondrion] + 2 H+ [mitochondrion] + NADH [mitochondrion]. aldehyde dehydrogenase (acetylaldehyde, NAD) (No3), encoded by ALD6.
- acetaldehyde + H2O + NADP(+) → pmet_r_0175 in the mitochondrion. aldehyde dehydrogenase (acetylaldehyde, NADP) (arm), encoded by ALD5 or ALD4 or ALD6.
- 7.7375e-06 prot_P40047 [cytoplasm] + pmet_r_0175 [mitochondrion] → acetate [mitochondrion] + 2 H+ [mitochondrion] + NADPH [mitochondrion]. aldehyde dehydrogenase (acetylaldehyde, NADP) (No1), encoded by ALD5.
- 7.7375e-06 prot_P46367 [cytoplasm] + pmet_r_0175 [mitochondrion] → acetate [mitochondrion] + 2 H+ [mitochondrion] + NADPH [mitochondrion]. aldehyde dehydrogenase (acetylaldehyde, NADP) (No2), encoded by ALD4.
- 3.655e-06 prot_P54115 [cytoplasm] + pmet_r_0175 [mitochondrion] → acetate [mitochondrion] + 2 H+ [mitochondrion] + NADPH [mitochondrion]. aldehyde dehydrogenase (acetylaldehyde, NADP) (No3), encoded by ALD6.
- H2O + indol-3-ylacetaldehyde + NAD → pmet_r_0176 in the mitochondrion. aldehyde dehydrogenase (indole-3-acetaldehyde, NAD) (arm), encoded by ALD5 or ALD4 or ALD6.
- 3.9085e-06 prot_P40047 [cytoplasm] + pmet_r_0176 [mitochondrion] → 2 H+ [mitochondrion] + indole-3-acetate [mitochondrion] + NADH [mitochondrion]. aldehyde dehydrogenase (indole-3-acetaldehyde, NAD) (No1), encoded by ALD5.
- 3.9085e-06 prot_P46367 [cytoplasm] + pmet_r_0176 [mitochondrion] → 2 H+ [mitochondrion] + indole-3-acetate [mitochondrion] + NADH [mitochondrion]. aldehyde dehydrogenase (indole-3-acetaldehyde, NAD) (No2), encoded by ALD4.
- 3.655e-06 prot_P54115 [cytoplasm] + pmet_r_0176 [mitochondrion] → 2 H+ [mitochondrion] + indole-3-acetate [mitochondrion] + NADH [mitochondrion]. aldehyde dehydrogenase (indole-3-acetaldehyde, NAD) (No3), encoded by ALD6.
- H2O + indol-3-ylacetaldehyde + NADP(+) → pmet_r_0178 in the mitochondrion. aldehyde dehydrogenase (indole-3-acetaldehyde, NADP) (arm), encoded by ALD5 or ALD4 or ALD6.
- 3.9085e-06 prot_P40047 [cytoplasm] + pmet_r_0178 [mitochondrion] → 2 H+ [mitochondrion] + indole-3-acetate [mitochondrion] + NADPH [mitochondrion]. aldehyde dehydrogenase (indole-3-acetaldehyde, NADP) (No1), encoded by ALD5.
- 3.9085e-06 prot_P46367 [cytoplasm] + pmet_r_0178 [mitochondrion] → 2 H+ [mitochondrion] + indole-3-acetate [mitochondrion] + NADPH [mitochondrion]. aldehyde dehydrogenase (indole-3-acetaldehyde, NADP) (No2), encoded by ALD4.
- 3.655e-06 prot_P54115 [cytoplasm] + pmet_r_0178 [mitochondrion] → 2 H+ [mitochondrion] + indole-3-acetate [mitochondrion] + NADPH [mitochondrion]. aldehyde dehydrogenase (indole-3-acetaldehyde, NADP) (No3), encoded by ALD6.
- 3-methylbutanal + H+ + NADPH → pmet_r_0181 in the cytoplasm. aldehyde dehydrogenase (isoamyl alcohol, NADP) (arm), encoded by ADH7 or ADH6.
- 2.8993e-08 prot_P25377 + pmet_r_0181 → isoamylol + NADP(+) in the cytoplasm. aldehyde dehydrogenase (isoamyl alcohol, NADP) (No1), encoded by ADH7.
- 2.8993e-08 prot_Q04894 + pmet_r_0181 → isoamylol + NADP(+) in the cytoplasm. aldehyde dehydrogenase (isoamyl alcohol, NADP) (No2), encoded by ADH6.
- H+ + isobutyraldehyde + NADPH → pmet_r_0184 in the cytoplasm. aldehyde dehydrogenase (isobutyl alcohol, NADP) (arm), encoded by ADH7 or ADH6.
- 4.2735e-05 prot_P25377 + pmet_r_0184 → isobutanol + NADP(+) in the cytoplasm. aldehyde dehydrogenase (isobutyl alcohol, NADP) (No1), encoded by ADH7.
- 4.2735e-05 prot_Q04894 + pmet_r_0184 → isobutanol + NADP(+) in the cytoplasm. aldehyde dehydrogenase (isobutyl alcohol, NADP) (No2), encoded by ADH6.
- 4-aminobutanal + H2O + NAD → pmet_r_0201 in the mitochondrion. Aminobutyraldehyde dehydrogenase (arm), encoded by ALD5 or ALD4 or ALD6.
- 3.9085e-06 prot_P40047 [cytoplasm] + pmet_r_0201 [mitochondrion] → gamma-aminobutyrate [mitochondrion] + 2 H+ [mitochondrion] + NADH [mitochondrion]. Aminobutyraldehyde dehydrogenase (No1), encoded by ALD5.
- 3.9085e-06 prot_P46367 [cytoplasm] + pmet_r_0201 [mitochondrion] → gamma-aminobutyrate [mitochondrion] + 2 H+ [mitochondrion] + NADH [mitochondrion]. Aminobutyraldehyde dehydrogenase (No2), encoded by ALD4.
- 3.655e-06 prot_P54115 [cytoplasm] + pmet_r_0201 [mitochondrion] → gamma-aminobutyrate [mitochondrion] + 2 H+ [mitochondrion] + NADH [mitochondrion]. Aminobutyraldehyde dehydrogenase (No3), encoded by ALD6.
- palmitoyl-CoA + glycerol 3-phosphate → pmet_r_2308 in the endoplasmic reticulum membrane. glycerol-3-phosphate acyltransferase (16:0), ER membrane (arm), encoded by SCT1 or GPT2.
- pmet_r_2308 [endoplasmic reticulum membrane] + 0.0030259 prot_P32784 [cytoplasm] → CoA [endoplasmic reticulum membrane] + 1-acyl-sn-glycerol 3-phosphate (16:0) [endoplasmic reticulum membrane]. glycerol-3-phosphate acyltransferase (16:0), ER membrane (No1), encoded by SCT1.
- palmitoleoyl-CoA(4-) [endoplasmic reticulum membrane] + 1-acyl-sn-glycerol 3-phosphate (16:0) [endoplasmic reticulum membrane] + 8.2305e-06 prot_Q08548 [cytoplasm] → CoA [endoplasmic reticulum membrane] + phosphatidate (1-16:0, 2-16:1) [endoplasmic reticulum membrane]. 1-acyl-sn-glycerol-3-phosphate acyltransferase (1-16:0, 2-16:1), ER membrane (No1), encoded by ALE1.
- H2O [endoplasmic reticulum membrane] + phosphatidate (1-16:0, 2-16:1) [endoplasmic reticulum membrane] + 2.4002e-05 prot_P32567 [cytoplasm] → phosphate [endoplasmic reticulum membrane] + diglyceride (1-16:0, 2-16:1) [endoplasmic reticulum membrane]. PA phosphatase (1-16:0, 2-16:1), ER membrane (No1), encoded by PAH1.
- palmitoyl-CoA + diglyceride (1-16:0, 2-16:1) → pmet_r_2368 in the endoplasmic reticulum membrane. diacylglycerol acyltransferase (1-16:0, 2-16:1, 3-16:0), ER membrane (arm), encoded by ARE1 or ARE2 or DGA1.
- 2.69e-08 prot_P25628 [cytoplasm] + pmet_r_2368 [endoplasmic reticulum membrane] → CoA [endoplasmic reticulum membrane] + triglyceride (1-16:0, 2-16:1, 3-16:0) [endoplasmic reticulum membrane]. diacylglycerol acyltransferase (1-16:0, 2-16:1, 3-16:0), ER membrane (No1), encoded by ARE1.
- 2.69e-08 prot_P53629 [cytoplasm] + pmet_r_2368 [endoplasmic reticulum membrane] → CoA [endoplasmic reticulum membrane] + triglyceride (1-16:0, 2-16:1, 3-16:0) [endoplasmic reticulum membrane]. diacylglycerol acyltransferase (1-16:0, 2-16:1, 3-16:0), ER membrane (No2), encoded by ARE2.
- pmet_r_2368 [endoplasmic reticulum membrane] + 0.00032051 prot_Q08650 [cytoplasm] → CoA [endoplasmic reticulum membrane] + triglyceride (1-16:0, 2-16:1, 3-16:0) [endoplasmic reticulum membrane]. diacylglycerol acyltransferase (1-16:0, 2-16:1, 3-16:0), ER membrane (No3), encoded by DGA1.
- palmitoleoyl-CoA(4-) + diglyceride (1-16:0, 2-16:1) → pmet_r_2376 in the endoplasmic reticulum membrane. diacylglycerol acyltransferase (1-16:0, 2-16:1, 3-16:1), ER membrane (arm), encoded by ARE1 or ARE2 or DGA1.
- 2.69e-08 prot_P25628 [cytoplasm] + pmet_r_2376 [endoplasmic reticulum membrane] → CoA [endoplasmic reticulum membrane] + triglyceride (1-16:0, 2-16:1, 3-16:1) [endoplasmic reticulum membrane]. diacylglycerol acyltransferase (1-16:0, 2-16:1, 3-16:1), ER membrane (No1), encoded by ARE1.
- triglyceride (1-16:0, 2-16:1, 3-16:1) [endoplasmic reticulum membrane] + 1-acylglycerophosphoethanolamine (16:0) [endoplasmic reticulum membrane] + 0.080221 prot_P40345 [cytoplasm] → diglyceride (1-16:0, 2-16:1) [endoplasmic reticulum membrane] + phosphatidylethanolamine (1-16:0, 2-16:1) [endoplasmic reticulum membrane]. PE (1-16:0, 2-16:1) diacylglycerol (1-16:0, 2-16:1) acyltransferase, ER membrane (reversible) (No1), encoded by LRO1.
- stearoyl-CoA + diglyceride (1-16:0, 2-16:1) → pmet_r_2384 in the endoplasmic reticulum membrane. diacylglycerol acyltransferase (1-16:0, 2-16:1, 3-18:0), ER membrane (arm), encoded by ARE1 or ARE2 or DGA1.
- 2.69e-08 prot_P25628 [cytoplasm] + pmet_r_2384 [endoplasmic reticulum membrane] → CoA [endoplasmic reticulum membrane] + triglyceride (1-16:0, 2-16:1, 3-18:0) [endoplasmic reticulum membrane]. diacylglycerol acyltransferase (1-16:0, 2-16:1, 3-18:0), ER membrane (No1), encoded by ARE1.
- 2.69e-08 prot_P53629 [cytoplasm] + pmet_r_2384 [endoplasmic reticulum membrane] → CoA [endoplasmic reticulum membrane] + triglyceride (1-16:0, 2-16:1, 3-18:0) [endoplasmic reticulum membrane]. diacylglycerol acyltransferase (1-16:0, 2-16:1, 3-18:0), ER membrane (No2), encoded by ARE2.
- 0.00032051 prot_Q08650 [cytoplasm] + pmet_r_2384 [endoplasmic reticulum membrane] → CoA [endoplasmic reticulum membrane] + triglyceride (1-16:0, 2-16:1, 3-18:0) [endoplasmic reticulum membrane]. diacylglycerol acyltransferase (1-16:0, 2-16:1, 3-18:0), ER membrane (No3), encoded by DGA1.
- oleoyl-CoA + diglyceride (1-16:0, 2-16:1) → pmet_r_2392 in the endoplasmic reticulum membrane. diacylglycerol acyltransferase (1-16:0, 2-16:1, 3-18:1), ER membrane (arm), encoded by ARE1 or ARE2 or DGA1.
- 2.69e-08 prot_P25628 [cytoplasm] + pmet_r_2392 [endoplasmic reticulum membrane] → CoA [endoplasmic reticulum membrane] + triglyceride (1-16:0, 2-16:1, 3-18:1) [endoplasmic reticulum membrane]. diacylglycerol acyltransferase (1-16:0, 2-16:1, 3-18:1), ER membrane (No1), encoded by ARE1.
- triglyceride (1-16:0, 2-16:1, 3-18:1) [endoplasmic reticulum membrane] + 1-acylglycerophosphoethanolamine (16:0) [endoplasmic reticulum membrane] + 0.080221 prot_P40345 [cytoplasm] → diglyceride (1-16:0, 2-16:1) [endoplasmic reticulum membrane] + phosphatidylethanolamine (1-16:0, 2-18:1) [endoplasmic reticulum membrane]. PE (1-16:0, 2-18:1) diacylglycerol (1-16:0, 2-16:1) acyltransferase, ER membrane (reversible) (No1), encoded by LRO1.
- diglyceride (1-16:0, 2-16:1) [endoplasmic reticulum membrane] + phosphatidylethanolamine (1-16:0, 2-16:1) [endoplasmic reticulum membrane] + 0.080221 prot_P40345 [cytoplasm] → triglyceride (1-16:0, 2-16:1, 3-16:1) [endoplasmic reticulum membrane] + 1-acylglycerophosphoethanolamine (16:0) [endoplasmic reticulum membrane]. PE (1-16:0, 2-16:1) diacylglycerol (1-16:0, 2-16:1) acyltransferase, ER membrane (No1), encoded by LRO1.
- triglyceride (1-16:0, 2-16:1, 3-16:1) [endoplasmic reticulum membrane] + 1-acylglycerophosphoethanolamine (16:1) [endoplasmic reticulum membrane] + 0.080221 prot_P40345 [cytoplasm] → diglyceride (1-16:0, 2-16:1) [endoplasmic reticulum membrane] + phosphatidylethanolamine (1-16:1, 2-16:1) [endoplasmic reticulum membrane]. PE (1-16:1, 2-16:1) diacylglycerol (1-16:0, 2-16:1) acyltransferase, ER membrane (reversible) (No1), encoded by LRO1.
- diglyceride (1-16:0, 2-16:1) [endoplasmic reticulum membrane] + phosphatidylethanolamine (1-16:1, 2-16:1) [endoplasmic reticulum membrane] + 0.080221 prot_P40345 [cytoplasm] → triglyceride (1-16:0, 2-16:1, 3-16:1) [endoplasmic reticulum membrane] + 1-acylglycerophosphoethanolamine (16:1) [endoplasmic reticulum membrane]. PE (1-16:1, 2-16:1) diacylglycerol (1-16:0, 2-16:1) acyltransferase, ER membrane (No1), encoded by LRO1.
- triglyceride (1-16:0, 2-16:1, 3-16:1) [endoplasmic reticulum membrane] + 1-acylglycerophosphoethanolamine (18:0) [endoplasmic reticulum membrane] + 0.080221 prot_P40345 [cytoplasm] → diglyceride (1-16:0, 2-16:1) [endoplasmic reticulum membrane] + phosphatidylethanolamine (1-18:0, 2-16:1) [endoplasmic reticulum membrane]. PE (1-18:0, 2-16:1) diacylglycerol (1-16:0, 2-16:1) acyltransferase, ER membrane (reversible) (No1), encoded by LRO1.
- diglyceride (1-16:0, 2-16:1) [endoplasmic reticulum membrane] + phosphatidylethanolamine (1-18:0, 2-16:1) [endoplasmic reticulum membrane] + 0.080221 prot_P40345 [cytoplasm] → triglyceride (1-16:0, 2-16:1, 3-16:1) [endoplasmic reticulum membrane] + 1-acylglycerophosphoethanolamine (18:0) [endoplasmic reticulum membrane]. PE (1-18:0, 2-16:1) diacylglycerol (1-16:0, 2-16:1) acyltransferase, ER membrane (No1), encoded by LRO1.
- triglyceride (1-16:0, 2-16:1, 3-16:1) [endoplasmic reticulum membrane] + 1-acylglycerophosphoethanolamine (18:1) [endoplasmic reticulum membrane] + 0.080221 prot_P40345 [cytoplasm] → diglyceride (1-16:0, 2-16:1) [endoplasmic reticulum membrane] + phosphatidylethanolamine (1-18:1, 2-16:1) [endoplasmic reticulum membrane]. PE (1-18:1, 2-16:1) diacylglycerol (1-16:0, 2-16:1) acyltransferase, ER membrane (reversible) (No1), encoded by LRO1.
- diglyceride (1-16:0, 2-16:1) [endoplasmic reticulum membrane] + phosphatidylethanolamine (1-18:1, 2-16:1) [endoplasmic reticulum membrane] + 0.080221 prot_P40345 [cytoplasm] → triglyceride (1-16:0, 2-16:1, 3-16:1) [endoplasmic reticulum membrane] + 1-acylglycerophosphoethanolamine (18:1) [endoplasmic reticulum membrane]. PE (1-18:1, 2-16:1) diacylglycerol (1-16:0, 2-16:1) acyltransferase, ER membrane (No1), encoded by LRO1.
- triglyceride (1-16:0, 2-16:1, 3-16:1) [endoplasmic reticulum membrane] + 1-acylglycerophosphocholine (16:0) [endoplasmic reticulum membrane] + 0.080221 prot_P40345 [cytoplasm] → diglyceride (1-16:0, 2-16:1) [endoplasmic reticulum membrane] + phosphatidylcholine (1-16:0, 2-16:1) [endoplasmic reticulum membrane]. PC (1-16:0, 2-16:1) diacylglycerol (1-16:0, 2-16:1) acyltransferase, ER membrane (reversible) (No1), encoded by LRO1.
- diglyceride (1-16:0, 2-16:1) [endoplasmic reticulum membrane] + phosphatidylethanolamine (1-16:0, 2-18:1) [endoplasmic reticulum membrane] + 0.080221 prot_P40345 [cytoplasm] → triglyceride (1-16:0, 2-16:1, 3-18:1) [endoplasmic reticulum membrane] + 1-acylglycerophosphoethanolamine (16:0) [endoplasmic reticulum membrane]. PE (1-16:0, 2-18:1) diacylglycerol (1-16:0, 2-16:1) acyltransferase, ER membrane (No1), encoded by LRO1.
- triglyceride (1-16:0, 2-16:1, 3-18:1) [endoplasmic reticulum membrane] + 1-acylglycerophosphoethanolamine (16:1) [endoplasmic reticulum membrane] + 0.080221 prot_P40345 [cytoplasm] → diglyceride (1-16:0, 2-16:1) [endoplasmic reticulum membrane] + phosphatidylethanolamine (1-16:1, 2-18:1) [endoplasmic reticulum membrane]. PE (1-16:1, 2-18:1) diacylglycerol (1-16:0, 2-16:1) acyltransferase, ER membrane (reversible) (No1), encoded by LRO1.
- diglyceride (1-16:0, 2-16:1) [endoplasmic reticulum membrane] + phosphatidylethanolamine (1-16:1, 2-18:1) [endoplasmic reticulum membrane] + 0.080221 prot_P40345 [cytoplasm] → triglyceride (1-16:0, 2-16:1, 3-18:1) [endoplasmic reticulum membrane] + 1-acylglycerophosphoethanolamine (16:1) [endoplasmic reticulum membrane]. PE (1-16:1, 2-18:1) diacylglycerol (1-16:0, 2-16:1) acyltransferase, ER membrane (No1), encoded by LRO1.
- triglyceride (1-16:0, 2-16:1, 3-18:1) [endoplasmic reticulum membrane] + 1-acylglycerophosphoethanolamine (18:0) [endoplasmic reticulum membrane] + 0.080221 prot_P40345 [cytoplasm] → diglyceride (1-16:0, 2-16:1) [endoplasmic reticulum membrane] + phosphatidylethanolamine (1-18:0, 2-18:1) [endoplasmic reticulum membrane]. PE (1-18:0, 2-18:1) diacylglycerol (1-16:0, 2-16:1) acyltransferase, ER membrane (reversible) (No1), encoded by LRO1.
- diglyceride (1-16:0, 2-16:1) [endoplasmic reticulum membrane] + phosphatidylethanolamine (1-18:0, 2-18:1) [endoplasmic reticulum membrane] + 0.080221 prot_P40345 [cytoplasm] → triglyceride (1-16:0, 2-16:1, 3-18:1) [endoplasmic reticulum membrane] + 1-acylglycerophosphoethanolamine (18:0) [endoplasmic reticulum membrane]. PE (1-18:0, 2-18:1) diacylglycerol (1-16:0, 2-16:1) acyltransferase, ER membrane (No1), encoded by LRO1.
- triglyceride (1-16:0, 2-16:1, 3-18:1) [endoplasmic reticulum membrane] + 1-acylglycerophosphoethanolamine (18:1) [endoplasmic reticulum membrane] + 0.080221 prot_P40345 [cytoplasm] → diglyceride (1-16:0, 2-16:1) [endoplasmic reticulum membrane] + phosphatidylethanolamine (1-18:1, 2-18:1) [endoplasmic reticulum membrane]. PE (1-18:1, 2-18:1) diacylglycerol (1-16:0, 2-16:1) acyltransferase, ER membrane (reversible) (No1), encoded by LRO1.
- diglyceride (1-16:0, 2-16:1) [endoplasmic reticulum membrane] + phosphatidylethanolamine (1-18:1, 2-18:1) [endoplasmic reticulum membrane] + 0.080221 prot_P40345 [cytoplasm] → triglyceride (1-16:0, 2-16:1, 3-18:1) [endoplasmic reticulum membrane] + 1-acylglycerophosphoethanolamine (18:1) [endoplasmic reticulum membrane]. PE (1-18:1, 2-18:1) diacylglycerol (1-16:0, 2-16:1) acyltransferase, ER membrane (No1), encoded by LRO1.
- triglyceride (1-16:0, 2-16:1, 3-18:1) [endoplasmic reticulum membrane] + 1-acylglycerophosphocholine (16:0) [endoplasmic reticulum membrane] + 0.080221 prot_P40345 [cytoplasm] → diglyceride (1-16:0, 2-16:1) [endoplasmic reticulum membrane] + phosphatidylcholine (1-16:0, 2-18:1) [endoplasmic reticulum membrane]. PC (1-16:0, 2-18:1) diacylglycerol (1-16:0, 2-16:1) acyltransferase, ER membrane (reversible) (No1), encoded by LRO1.
- diglyceride (1-16:0, 2-16:1) [endoplasmic reticulum membrane] + phosphatidylcholine (1-16:0, 2-16:1) [endoplasmic reticulum membrane] + 0.080221 prot_P40345 [cytoplasm] → triglyceride (1-16:0, 2-16:1, 3-16:1) [endoplasmic reticulum membrane] + 1-acylglycerophosphocholine (16:0) [endoplasmic reticulum membrane]. PC (1-16:0, 2-16:1) diacylglycerol (1-16:0, 2-16:1) acyltransferase, ER membrane (No1), encoded by LRO1.
- triglyceride (1-16:0, 2-16:1, 3-16:1) [endoplasmic reticulum membrane] + 1-acylglycerophosphocholine (16:1) [endoplasmic reticulum membrane] + 0.080221 prot_P40345 [cytoplasm] → diglyceride (1-16:0, 2-16:1) [endoplasmic reticulum membrane] + phosphatidylcholine (1-16:1, 2-16:1) [endoplasmic reticulum membrane]. PC (1-16:1, 2-16:1) diacylglycerol (1-16:0, 2-16:1) acyltransferase, ER membrane (reversible) (No1), encoded by LRO1.
- diglyceride (1-16:0, 2-16:1) [endoplasmic reticulum membrane] + phosphatidylcholine (1-16:1, 2-16:1) [endoplasmic reticulum membrane] + 0.080221 prot_P40345 [cytoplasm] → triglyceride (1-16:0, 2-16:1, 3-16:1) [endoplasmic reticulum membrane] + 1-acylglycerophosphocholine (16:1) [endoplasmic reticulum membrane]. PC (1-16:1, 2-16:1) diacylglycerol (1-16:0, 2-16:1) acyltransferase, ER membrane (No1), encoded by LRO1.
- triglyceride (1-16:0, 2-16:1, 3-16:1) [endoplasmic reticulum membrane] + 1-acylglycerophosphocholine (18:0) [endoplasmic reticulum membrane] + 0.080221 prot_P40345 [cytoplasm] → diglyceride (1-16:0, 2-16:1) [endoplasmic reticulum membrane] + phosphatidylcholine (1-18:0, 2-16:1) [endoplasmic reticulum membrane]. PC (1-18:0, 2-16:1) diacylglycerol (1-16:0, 2-16:1) acyltransferase, ER membrane (reversible) (No1), encoded by LRO1.
- diglyceride (1-16:0, 2-16:1) [endoplasmic reticulum membrane] + phosphatidylcholine (1-18:0, 2-16:1) [endoplasmic reticulum membrane] + 0.080221 prot_P40345 [cytoplasm] → triglyceride (1-16:0, 2-16:1, 3-16:1) [endoplasmic reticulum membrane] + 1-acylglycerophosphocholine (18:0) [endoplasmic reticulum membrane]. PC (1-18:0, 2-16:1) diacylglycerol (1-16:0, 2-16:1) acyltransferase, ER membrane (No1), encoded by LRO1.
- triglyceride (1-16:0, 2-16:1, 3-16:1) [endoplasmic reticulum membrane] + 1-acylglycerophosphocholine (18:1) [endoplasmic reticulum membrane] + 0.080221 prot_P40345 [cytoplasm] → diglyceride (1-16:0, 2-16:1) [endoplasmic reticulum membrane] + phosphatidylcholine (1-18:1, 2-16:1) [endoplasmic reticulum membrane]. PC (1-18:1, 2-16:1) diacylglycerol (1-16:0, 2-16:1) acyltransferase, ER membrane (reversible) (No1), encoded by LRO1.
- diglyceride (1-16:0, 2-16:1) [endoplasmic reticulum membrane] + phosphatidylcholine (1-18:1, 2-16:1) [endoplasmic reticulum membrane] + 0.080221 prot_P40345 [cytoplasm] → triglyceride (1-16:0, 2-16:1, 3-16:1) [endoplasmic reticulum membrane] + 1-acylglycerophosphocholine (18:1) [endoplasmic reticulum membrane]. PC (1-18:1, 2-16:1) diacylglycerol (1-16:0, 2-16:1) acyltransferase, ER membrane (No1), encoded by LRO1.
- triglyceride (1-16:0, 2-16:1, 3-18:1) [endoplasmic reticulum membrane] + 1-acylglycerophosphocholine (18:1) [endoplasmic reticulum membrane] + 0.080221 prot_P40345 [cytoplasm] → diglyceride (1-16:0, 2-16:1) [endoplasmic reticulum membrane] + phosphatidylcholine (1-18:1, 2-18:1) [endoplasmic reticulum membrane]. PC (1-18:1, 2-18:1) diacylglycerol (1-16:0, 2-16:1) acyltransferase, ER membrane (reversible) (No1), encoded by LRO1.
- diglyceride (1-16:0, 2-16:1) [endoplasmic reticulum membrane] + phosphatidylcholine (1-16:0, 2-18:1) [endoplasmic reticulum membrane] + 0.080221 prot_P40345 [cytoplasm] → triglyceride (1-16:0, 2-16:1, 3-18:1) [endoplasmic reticulum membrane] + 1-acylglycerophosphocholine (16:0) [endoplasmic reticulum membrane]. PC (1-16:0, 2-18:1) diacylglycerol (1-16:0, 2-16:1) acyltransferase, ER membrane (No1), encoded by LRO1.
- triglyceride (1-16:0, 2-16:1, 3-18:1) [endoplasmic reticulum membrane] + 1-acylglycerophosphocholine (16:1) [endoplasmic reticulum membrane] + 0.080221 prot_P40345 [cytoplasm] → diglyceride (1-16:0, 2-16:1) [endoplasmic reticulum membrane] + phosphatidylcholine (1-16:1, 2-18:1) [endoplasmic reticulum membrane]. PC (1-16:1, 2-18:1) diacylglycerol (1-16:0, 2-16:1) acyltransferase, ER membrane (reversible) (No1), encoded by LRO1.
- diglyceride (1-16:0, 2-16:1) [endoplasmic reticulum membrane] + phosphatidylcholine (1-16:1, 2-18:1) [endoplasmic reticulum membrane] + 0.080221 prot_P40345 [cytoplasm] → triglyceride (1-16:0, 2-16:1, 3-18:1) [endoplasmic reticulum membrane] + 1-acylglycerophosphocholine (16:1) [endoplasmic reticulum membrane]. PC (1-16:1, 2-18:1) diacylglycerol (1-16:0, 2-16:1) acyltransferase, ER membrane (No1), encoded by LRO1.
- triglyceride (1-16:0, 2-16:1, 3-18:1) [endoplasmic reticulum membrane] + 1-acylglycerophosphocholine (18:0) [endoplasmic reticulum membrane] + 0.080221 prot_P40345 [cytoplasm] → diglyceride (1-16:0, 2-16:1) [endoplasmic reticulum membrane] + phosphatidylcholine (1-18:0, 2-18:1) [endoplasmic reticulum membrane]. PC (1-18:0, 2-18:1) diacylglycerol (1-16:0, 2-16:1) acyltransferase, ER membrane (reversible) (No1), encoded by LRO1.
- diglyceride (1-16:0, 2-16:1) [endoplasmic reticulum membrane] + phosphatidylcholine (1-18:0, 2-18:1) [endoplasmic reticulum membrane] + 0.080221 prot_P40345 [cytoplasm] → triglyceride (1-16:0, 2-16:1, 3-18:1) [endoplasmic reticulum membrane] + 1-acylglycerophosphocholine (18:0) [endoplasmic reticulum membrane]. PC (1-18:0, 2-18:1) diacylglycerol (1-16:0, 2-16:1) acyltransferase, ER membrane (No1), encoded by LRO1.
- triglyceride (1-16:1, 2-16:1, 3-16:1) [endoplasmic reticulum membrane] + 1-acylglycerophosphocholine (18:0) [endoplasmic reticulum membrane] + 0.080221 prot_P40345 [cytoplasm] → diglyceride (1-16:1, 2-16:1) [endoplasmic reticulum membrane] + phosphatidylcholine (1-18:0, 2-16:1) [endoplasmic reticulum membrane]. PC (1-18:0, 2-16:1) diacylglycerol (1-16:1, 2-16:1) acyltransferase, ER membrane (reversible) (No1), encoded by LRO1.
- palmitoyl-CoA + diglyceride (1-16:1, 2-16:1) → pmet_r_2370 in the endoplasmic reticulum membrane. diacylglycerol acyltransferase (1-16:1, 2-16:1, 3-16:0), ER membrane (arm), encoded by ARE1 or ARE2 or DGA1.
- 2.69e-08 prot_P25628 [cytoplasm] + pmet_r_2370 [endoplasmic reticulum membrane] → CoA [endoplasmic reticulum membrane] + triglyceride (1-16:1, 2-16:1, 3-16:0) [endoplasmic reticulum membrane]. diacylglycerol acyltransferase (1-16:1, 2-16:1, 3-16:0), ER membrane (No1), encoded by ARE1.
- 2.69e-08 prot_P53629 [cytoplasm] + pmet_r_2370 [endoplasmic reticulum membrane] → CoA [endoplasmic reticulum membrane] + triglyceride (1-16:1, 2-16:1, 3-16:0) [endoplasmic reticulum membrane]. diacylglycerol acyltransferase (1-16:1, 2-16:1, 3-16:0), ER membrane (No2), encoded by ARE2.
- 0.00032051 prot_Q08650 [cytoplasm] + pmet_r_2370 [endoplasmic reticulum membrane] → CoA [endoplasmic reticulum membrane] + triglyceride (1-16:1, 2-16:1, 3-16:0) [endoplasmic reticulum membrane]. diacylglycerol acyltransferase (1-16:1, 2-16:1, 3-16:0), ER membrane (No3), encoded by DGA1.
- palmitoleoyl-CoA(4-) + diglyceride (1-16:1, 2-16:1) → pmet_r_2378 in the endoplasmic reticulum membrane. diacylglycerol acyltransferase (1-16:1, 2-16:1, 3-16:1), ER membrane (arm), encoded by ARE1 or ARE2 or DGA1.
- 2.69e-08 prot_P25628 [cytoplasm] + pmet_r_2378 [endoplasmic reticulum membrane] → CoA [endoplasmic reticulum membrane] + triglyceride (1-16:1, 2-16:1, 3-16:1) [endoplasmic reticulum membrane]. diacylglycerol acyltransferase (1-16:1, 2-16:1, 3-16:1), ER membrane (No1), encoded by ARE1.
- triglyceride (1-16:1, 2-16:1, 3-16:1) [endoplasmic reticulum membrane] + 1-acylglycerophosphoethanolamine (16:0) [endoplasmic reticulum membrane] + 0.080221 prot_P40345 [cytoplasm] → diglyceride (1-16:1, 2-16:1) [endoplasmic reticulum membrane] + phosphatidylethanolamine (1-16:0, 2-16:1) [endoplasmic reticulum membrane]. PE (1-16:0, 2-16:1) diacylglycerol (1-16:1, 2-16:1) acyltransferase, ER membrane (reversible) (No1), encoded by LRO1.
- stearoyl-CoA + diglyceride (1-16:1, 2-16:1) → pmet_r_2386 in the endoplasmic reticulum membrane. diacylglycerol acyltransferase (1-16:1, 2-16:1, 3-18:0), ER membrane (arm), encoded by ARE1 or ARE2 or DGA1.
- 2.69e-08 prot_P25628 [cytoplasm] + pmet_r_2386 [endoplasmic reticulum membrane] → CoA [endoplasmic reticulum membrane] + triglyceride (1-16:1, 2-16:1, 3-18:0) [endoplasmic reticulum membrane]. diacylglycerol acyltransferase (1-16:1, 2-16:1, 3-18:0), ER membrane (No1), encoded by ARE1.
- 2.69e-08 prot_P53629 [cytoplasm] + pmet_r_2386 [endoplasmic reticulum membrane] → CoA [endoplasmic reticulum membrane] + triglyceride (1-16:1, 2-16:1, 3-18:0) [endoplasmic reticulum membrane]. diacylglycerol acyltransferase (1-16:1, 2-16:1, 3-18:0), ER membrane (No2), encoded by ARE2.
- 0.00032051 prot_Q08650 [cytoplasm] + pmet_r_2386 [endoplasmic reticulum membrane] → CoA [endoplasmic reticulum membrane] + triglyceride (1-16:1, 2-16:1, 3-18:0) [endoplasmic reticulum membrane]. diacylglycerol acyltransferase (1-16:1, 2-16:1, 3-18:0), ER membrane (No3), encoded by DGA1.
- oleoyl-CoA + diglyceride (1-16:1, 2-16:1) → pmet_r_2394 in the endoplasmic reticulum membrane. diacylglycerol acyltransferase (1-16:1, 2-16:1, 3-18:1), ER membrane (arm), encoded by ARE1 or ARE2 or DGA1.
- 2.69e-08 prot_P25628 [cytoplasm] + pmet_r_2394 [endoplasmic reticulum membrane] → CoA [endoplasmic reticulum membrane] + triglyceride (1-16:1, 2-16:1, 3-18:1) [endoplasmic reticulum membrane]. diacylglycerol acyltransferase (1-16:1, 2-16:1, 3-18:1), ER membrane (No1), encoded by ARE1.
- triglyceride (1-16:1, 2-16:1, 3-18:1) [endoplasmic reticulum membrane] + 1-acylglycerophosphoethanolamine (16:0) [endoplasmic reticulum membrane] + 0.080221 prot_P40345 [cytoplasm] → diglyceride (1-16:1, 2-16:1) [endoplasmic reticulum membrane] + phosphatidylethanolamine (1-16:0, 2-18:1) [endoplasmic reticulum membrane]. PE (1-16:0, 2-18:1) diacylglycerol (1-16:1, 2-16:1) acyltransferase, ER membrane (reversible) (No1), encoded by LRO1.
- diglyceride (1-16:1, 2-16:1) [endoplasmic reticulum membrane] + phosphatidylethanolamine (1-16:0, 2-16:1) [endoplasmic reticulum membrane] + 0.080221 prot_P40345 [cytoplasm] → triglyceride (1-16:1, 2-16:1, 3-16:1) [endoplasmic reticulum membrane] + 1-acylglycerophosphoethanolamine (16:0) [endoplasmic reticulum membrane]. PE (1-16:0, 2-16:1) diacylglycerol (1-16:1, 2-16:1) acyltransferase, ER membrane (No1), encoded by LRO1.
- triglyceride (1-16:1, 2-16:1, 3-16:1) [endoplasmic reticulum membrane] + 1-acylglycerophosphoethanolamine (16:1) [endoplasmic reticulum membrane] + 0.080221 prot_P40345 [cytoplasm] → diglyceride (1-16:1, 2-16:1) [endoplasmic reticulum membrane] + phosphatidylethanolamine (1-16:1, 2-16:1) [endoplasmic reticulum membrane]. PE (1-16:1, 2-16:1) diacylglycerol (1-16:1, 2-16:1) acyltransferase, ER membrane (reversible) (No1), encoded by LRO1.
- diglyceride (1-16:1, 2-16:1) [endoplasmic reticulum membrane] + phosphatidylethanolamine (1-16:1, 2-16:1) [endoplasmic reticulum membrane] + 0.080221 prot_P40345 [cytoplasm] → triglyceride (1-16:1, 2-16:1, 3-16:1) [endoplasmic reticulum membrane] + 1-acylglycerophosphoethanolamine (16:1) [endoplasmic reticulum membrane]. PE (1-16:1, 2-16:1) diacylglycerol (1-16:1, 2-16:1) acyltransferase, ER membrane (No1), encoded by LRO1.
- triglyceride (1-16:1, 2-16:1, 3-16:1) [endoplasmic reticulum membrane] + 1-acylglycerophosphoethanolamine (18:0) [endoplasmic reticulum membrane] + 0.080221 prot_P40345 [cytoplasm] → diglyceride (1-16:1, 2-16:1) [endoplasmic reticulum membrane] + phosphatidylethanolamine (1-18:0, 2-16:1) [endoplasmic reticulum membrane]. PE (1-18:0, 2-16:1) diacylglycerol (1-16:1, 2-16:1) acyltransferase, ER membrane (reversible) (No1), encoded by LRO1.
- diglyceride (1-16:1, 2-16:1) [endoplasmic reticulum membrane] + phosphatidylethanolamine (1-18:0, 2-16:1) [endoplasmic reticulum membrane] + 0.080221 prot_P40345 [cytoplasm] → triglyceride (1-16:1, 2-16:1, 3-16:1) [endoplasmic reticulum membrane] + 1-acylglycerophosphoethanolamine (18:0) [endoplasmic reticulum membrane]. PE (1-18:0, 2-16:1) diacylglycerol (1-16:1, 2-16:1) acyltransferase, ER membrane (No1), encoded by LRO1.
- triglyceride (1-16:1, 2-16:1, 3-16:1) [endoplasmic reticulum membrane] + 1-acylglycerophosphoethanolamine (18:1) [endoplasmic reticulum membrane] + 0.080221 prot_P40345 [cytoplasm] → diglyceride (1-16:1, 2-16:1) [endoplasmic reticulum membrane] + phosphatidylethanolamine (1-18:1, 2-16:1) [endoplasmic reticulum membrane]. PE (1-18:1, 2-16:1) diacylglycerol (1-16:1, 2-16:1) acyltransferase, ER membrane (reversible) (No1), encoded by LRO1.
- diglyceride (1-16:1, 2-16:1) [endoplasmic reticulum membrane] + phosphatidylethanolamine (1-18:1, 2-16:1) [endoplasmic reticulum membrane] + 0.080221 prot_P40345 [cytoplasm] → triglyceride (1-16:1, 2-16:1, 3-16:1) [endoplasmic reticulum membrane] + 1-acylglycerophosphoethanolamine (18:1) [endoplasmic reticulum membrane]. PE (1-18:1, 2-16:1) diacylglycerol (1-16:1, 2-16:1) acyltransferase, ER membrane (No1), encoded by LRO1.
- triglyceride (1-16:1, 2-16:1, 3-16:1) [endoplasmic reticulum membrane] + 1-acylglycerophosphocholine (16:0) [endoplasmic reticulum membrane] + 0.080221 prot_P40345 [cytoplasm] → diglyceride (1-16:1, 2-16:1) [endoplasmic reticulum membrane] + phosphatidylcholine (1-16:0, 2-16:1) [endoplasmic reticulum membrane]. PC (1-16:0, 2-16:1) diacylglycerol (1-16:1, 2-16:1) acyltransferase, ER membrane (reversible) (No1), encoded by LRO1.
- diglyceride (1-16:1, 2-16:1) [endoplasmic reticulum membrane] + phosphatidylethanolamine (1-16:0, 2-18:1) [endoplasmic reticulum membrane] + 0.080221 prot_P40345 [cytoplasm] → triglyceride (1-16:1, 2-16:1, 3-18:1) [endoplasmic reticulum membrane] + 1-acylglycerophosphoethanolamine (16:0) [endoplasmic reticulum membrane]. PE (1-16:0, 2-18:1) diacylglycerol (1-16:1, 2-16:1) acyltransferase, ER membrane (No1), encoded by LRO1.
- triglyceride (1-16:1, 2-16:1, 3-18:1) [endoplasmic reticulum membrane] + 1-acylglycerophosphoethanolamine (16:1) [endoplasmic reticulum membrane] + 0.080221 prot_P40345 [cytoplasm] → diglyceride (1-16:1, 2-16:1) [endoplasmic reticulum membrane] + phosphatidylethanolamine (1-16:1, 2-18:1) [endoplasmic reticulum membrane]. PE (1-16:1, 2-18:1) diacylglycerol (1-16:1, 2-16:1) acyltransferase, ER membrane (reversible) (No1), encoded by LRO1.
- diglyceride (1-16:1, 2-16:1) [endoplasmic reticulum membrane] + phosphatidylethanolamine (1-16:1, 2-18:1) [endoplasmic reticulum membrane] + 0.080221 prot_P40345 [cytoplasm] → triglyceride (1-16:1, 2-16:1, 3-18:1) [endoplasmic reticulum membrane] + 1-acylglycerophosphoethanolamine (16:1) [endoplasmic reticulum membrane]. PE (1-16:1, 2-18:1) diacylglycerol (1-16:1, 2-16:1) acyltransferase, ER membrane (No1), encoded by LRO1.

Subsystem: Glycerolipid metabolism